# Solute transport > carrier-mediated transport > IT superfamily > DASS family

Organism: Glycine max
Source: MapMan bin assignment (PLAZA 5.0)

Solute transport > carrier-mediated transport > IT superfamily > DASS family > di-/tricarboxylate transporter (TDT) (4):
Glyma.09G010800, LOC100790349, LOC100802110, LOC100808680

Solute transport > carrier-mediated transport > IT superfamily > DASS family > dicarboxylate:malate antiporter (DIT) (5):
- LOC100782873 (dicarboxylate transporter 2.1, chloroplastic)
- LOC100793559 (dicarboxylate transporter 1, chloroplastic)
- LOC100796365 (dicarboxylate transporter 1, chloroplastic)
- Glyma.13G086700
- LOC100776794 (dicarboxylate transporter 2.1, chloroplastic)

Identifier: 24.2.7.1
Parent bin: Solute transport > carrier-mediated transport > IT superfamily
Child terms with annotated genes: Solute transport > carrier-mediated transport > IT superfamily > DASS family > di-/tricarboxylate transporter (TDT) (4); Solute transport > carrier-mediated transport > IT superfamily > DASS family > dicarboxylate:malate antiporter (DIT) (5)
